Pathway: Bacterial secretion system - Borrelia duttonii
KEGG pathway bdu03070
Organism: Borrelia duttonii (Prokaryotes > Bacteria > Spirochaetota > Borrelia)
Genes are placed on KEGG's reference pathway by orthology. The organism may not use every step.
Class: Environmental Information Processing > Membrane transport

Genes:
BDU_145: uncharacterized conserved protein [K12340]
secD (BDU_655): protein-export membrane protein [K03072]
secF (BDU_656): protein-export membrane protein [K03074]
secE (BDU_389): preprotein translocase SecE subunit [K03073]
BDU_58: preprotein translocase SecG subunit [K03075]
secY (BDU_501): preprotein translocase SecY subunit [K03076]
yajC (BDU_654): preprotein translocase YajC subunit [K03210]
BDU_440: 60kDa inner-membrane protein [K03217]
secA (BDU_155): preprotein translocase SecA subunit [K03070; EC 7.4.2.8]
ftsY (BDU_80): signal recognition particle-docking protein FtsY [K03110]
ffh (BDU_697): signal recognition particle protein [K03106; EC 3.6.5.4]
